Lipoprotein biosynthesis (diacylglyceryl transfer) in Pandoraea eparura

Class: Protein modification. Proteins placed by automatic annotation (unreviewed entries).

Member: phosphatidylglycerol--prolipoprotein diacylglyceryl transferase (EC 2.5.1.145). Genes: lgt (PEP31012_02728, A0A5E4VKT5)
  L-cysteinyl-[prolipoprotein] + a 1,2-diacyl-sn-glycero-3-phospho-(1'-sn-glycerol) = an S-1,2-diacyl-sn-glyceryl-L-cysteinyl-[prolipoprotein] + sn-glycerol 1-phosphate + H(+) [RHEA:56712]
